One subsystem of EMBL GEMs Streptomyces megasporus NRRL B 16372, a genome-scale metabolic model of Streptomyces megasporus NRRL B 16372: 3 reactions and 5 genes.
The model file names no subsystems; reactions are grouped by the subsystem or pathway that their identifiers have in BiGG, VMH, KEGG or MetaCyc, so a group may be only a fragment of its pathway.

1. Alcohol dehydrogenase  glycerol  NADP, EC 1.1.1.72
   D-Glyceraldehyde + H+ + Nicotinamide adenine dinucleotide phosphate - reduced → Glycerol + Nicotinamide adenine dinucleotide phosphate  (cytosol)
   Genes: WP_031505691.1 or WP_031509394.1

2. Dihydroxyacetone kinase, EC 2.7.1.29
   ATP + Dihydroxyacetone → ADP + Dihydroxyacetone phosphate + H+  (cytosol)
   Genes: WP_031507783.1

3. D-Glyceraldehyde dehydrogenase, EC 1.2.1.3
   D-Glyceraldehyde + H2O + Nicotinamide adenine dinucleotide → (R)-Glycerate + 2 H+ + Nicotinamide adenine dinucleotide - reduced  (cytosol)
   Genes: WP_031506361.1 or WP_031510292.1

Subsystem: Glycerolipid metabolism